MapMan bin: Cell cycle organisation > mitosis and meiosis > meiotic recombination > meiotic double strand break initiation > accessory protein (PRD1/MEI1)
Species: Carpinus fangiana
Database: MapMan bin assignment (PLAZA 5.0)
Identifier: 13.3.5.2.2
Parent bin: Cell cycle organisation > mitosis and meiosis > meiotic recombination > meiotic double strand break initiation

Genes assigned to this bin (1):
- Cfa008665
